Corynebacterium-Pseudopelargi (paromita98/RECONSTRUCTION-OF-GENOME-SCALE-METABOLIC-MODEL): Rubisco shunt
Organism: Corynebacterium pseudopelargi
25 reactions and 6 genes.

- 2-Phospho-D-glycerate <-> H2O + Phosphoenolpyruvate in the cytosol. 2-phospho-D-glycerate hydro-lyase (phosphoenolpyruvate-forming) (EC 4.2.1.11), encoded by NZ_CP033898_1_1588086_1586815.
- H+ + ADP + Phosphoenolpyruvate -> Pyruvate + ATP in the cytosol. ATP:pyruvate 2-O-phosphotransferase (EC 2.7.1.40), encoded by NZ_CP033898_1_867571_868974.
- H+ + Phosphoenolpyruvate + GDP -> Pyruvate + GTP in the cytosol. GTP:pyruvate 2-O-phosphotransferase (EC 2.7.1.40), encoded by NZ_CP033898_1_867571_868974.
- H+ + Phosphoenolpyruvate + CDP -> Pyruvate + CTP in the cytosol. CTP:pyruvate 2-O-phosphotransferase (EC 2.7.1.40), encoded by NZ_CP033898_1_867571_868974.
- H+ + UDP + Phosphoenolpyruvate -> Pyruvate + UTP in the cytosol. UTP:pyruvate 2-O-phosphotransferase (EC 2.7.1.40), encoded by NZ_CP033898_1_867571_868974.
- H+ + Phosphoenolpyruvate + IDP -> Pyruvate + ITP in the cytosol. ITP:pyruvate 2-O-phosphotransferase (EC 2.7.1.40), encoded by NZ_CP033898_1_867571_868974.
- H+ + Phosphoenolpyruvate + dADP -> Pyruvate + dATP in the cytosol. dATP:pyruvate 2-O-phosphotransferase (EC 2.7.1.40), encoded by NZ_CP033898_1_867571_868974.
- H+ + Phosphoenolpyruvate + dGDP -> Pyruvate + dGTP in the cytosol. dGTP:pyruvate 2-O-phosphotransferase (EC 2.7.1.40), encoded by NZ_CP033898_1_867571_868974.
- H+ + Phosphoenolpyruvate + NDP -> Pyruvate + NTP in the cytosol. NTP:pyruvate O2-phosphotransferase (EC 2.7.1.40), encoded by NZ_CP033898_1_867571_868974.
- 2-Phospho-D-glycerate <-> 3-Phosphoglycerate in the cytosol. 2-Phospho-D-glycerate 2,3-phosphomutase (EC 5.4.2.11, 3.1.3.13), encoded by NZ_CP033898_1_2128075_2127377.
- 3-Phospho-D-erythronate <-> H2O + Phosphoenol-4-deoxy-3-tetrulosonate in the cytosol. 3-Phospho-D-erythronate hydro-lyase (EC 4.2.1.11), encoded by NZ_CP033898_1_1588086_1586815.
- L-ribulose-5-phosphate <-> L-Xylulose 5-phosphate in the cytosol. Ribulose Phosphate 3 Epimerase (EC 5.1.3.1), no gene assigned.
- ribose-5-phosphate <-> D-Ribulose5-phosphate in the cytosol. D-ribose-5-phosphate aldose-ketose-isomerase (EC 5.3.1.6), encoded by NZ_CP033898_1_543142_543579.
- D-Ribulose5-phosphate <-> D-Xylulose5-phosphate in the cytosol. D-Ribulose-5-phosphate 3-epimerase (EC 5.1.3.1), no gene assigned.
- D-fructose-6-phosphate + Glyceraldehyde3-phosphate <-> D-Xylulose5-phosphate + D-Erythrose4-phosphate in the cytosol. D-Fructose 6-phosphate:D-glyceraldehyde-3-phosphate glycolaldehyde transferase (EC 2.2.1.1), encoded by NZ_CP033898_1_1148086_1146065.
- Glyceraldehyde3-phosphate + Sedoheptulose7-phosphate <-> ribose-5-phosphate + D-Xylulose5-phosphate in the cytosol. Sedoheptulose-7-phosphate:D-glyceraldehyde-3-phosphate glycolaldehyde transferase (EC 2.2.1.1), encoded by NZ_CP033898_1_1148086_1146065.
- ribose-5-phosphate + Aminofructose 6-phosphate <-> Sedoheptulose7-phosphate + Iminoerythrose 4-phosphate in the cytosol. sedoheptulose-7-phosphate:D-glyceraldehyde-3-phosphate glycolaldehydetransferase (EC 2.2.1.1), encoded by NZ_CP033898_1_1148086_1146065.
- Glyceraldehyde3-phosphate + Sedoheptulose7-phosphate <-> D-fructose-6-phosphate + D-Erythrose4-phosphate in the cytosol. sedoheptulose-7-phosphate:D-glyceraldehyde-3-phosphate glyceronetransferase (EC 2.2.1.2), encoded by NZ_CP033898_1_1145897_1144824.
- Glyceraldehyde3-phosphate + 6-O-phosphonato-beta-D-fructofuranose <-> D-Xylulose5-phosphate + D-Erythrose4-phosphate in the cytosol. beta-D-Fructose 6-phosphate:D-glyceraldehyde-3-phosphate glycolaldehyde transferase (EC 2.2.1.1), encoded by NZ_CP033898_1_1148086_1146065.
- TPP + D-Xylulose5-phosphate <-> Glyceraldehyde3-phosphate + 2-(1,2-Dihydroxyethyl)-TPP in the cytosol. D-xylulose-5-phosphate:thiamin diphosphate glycolaldehydetransferase (EC 2.2.1.1), encoded by NZ_CP033898_1_1148086_1146065.
- Glyceraldehyde3-phosphate + Sedoheptulose7-phosphate <-> D-Xylulose5-phosphate + alpha-D-Ribose 5-phosphate in the cytosol. Sedoheptulose-7-phosphate:D-glyceraldehyde-3-phosphate glycolaldehyde transferase (EC 2.2.1.1), encoded by NZ_CP033898_1_1148086_1146065.
- alpha-D-Ribose 5-phosphate <-> D-Ribulose5-phosphate in the cytosol. D-ribose-5-phosphate aldose-ketose-isomerase (EC 5.3.1.6), encoded by NZ_CP033898_1_543142_543579.
- Aminofructose 6-phosphate + alpha-D-Ribose 5-phosphate <-> Sedoheptulose7-phosphate + Iminoerythrose 4-phosphate in the cytosol. sedoheptulose-7-phosphate:D-glyceraldehyde-3-phosphate glycolaldehydetransferase (EC 2.2.1.1), encoded by NZ_CP033898_1_1148086_1146065.
- TPP + Sedoheptulose7-phosphate <-> ribose-5-phosphate + 2-(1,2-Dihydroxyethyl)-TPP in the cytosol. D-Sedoheptulose-7-phosphate:thiamin diphosphate glycolaldehydetransferase (EC 2.2.1.1), encoded by NZ_CP033898_1_1148086_1146065.
- TPP + Sedoheptulose7-phosphate <-> 2-(1,2-Dihydroxyethyl)-TPP + alpha-D-Ribose 5-phosphate in the cytosol. D-Sedoheptulose-7-phosphate:thiamin diphosphate glycolaldehydetransferase (EC 2.2.1.1), encoded by NZ_CP033898_1_1148086_1146065.